Myo-inositol degradation into D-glucuronate in Phialocephala subalpina

Class: Polyol metabolism. Proteins placed by automatic annotation (unreviewed entries).

Sub-pathway: D-glucuronate from myo-inositol
Step 1 of 1: inositol oxygenase (EC 1.13.99.1). Genes: PAC_00801 (A0A1L7WDR5)
  myo-inositol + O2 = D-glucuronate + H2O + H(+) [RHEA:23696]
